A KEGG organism pathway
Organism: Emys orbicularis (European pond turtle) (Eukaryotes > Animals > Reptiles > Testudines)
Derived from the reference map by orthology, which does not show that the pathway is active here.
Only part of this genome's gene assignments is listed here.

Interactions and regulation (reference wiring, genes placed by orthology):
  NRCAM binds NRCAM.
  NRCAM activates PLXNA2/PLXNA1/PLXNA4, ANK3, EZR and KCNQ2.
  ANK3 binds SPTBN1 group (SPTBN1, SPTBN5, SPTBN4, SPTAN1, SPTBN2).
  EZR binds ACTBL2 group (ACTBL2, ACTB, ACTG1, ACTL8, 135884450 [ACTB_G1], 135884494 [ACTB_G1]).
  NFASC binds NRCAM.
  CNTN1 binds NRCAM.
  GLDN binds NRCAM.
  NTN3/NTN1 binds DCC.
  DCC activates PTK2 and PLCG1/PLCG2/135874120 [PLCG1].
  PTK2 activates FYN/SRC.
  FYN/SRC activates RHOA/135894969 [RHOA].
  PLCG1/PLCG2/135874120 [PLCG1] activates D-myo-Inositol 1,4,5-trisphosphate.
  NTN3/NTN1 binds the complex of UNC5D group (UNC5D, UNC5C, UNC5B, UNC5A) + DCC.
  The complex of UNC5D group + DCC activates PTPN11/135893424 [PTPN11].
  SRC activates the complex of UNC5D group + DCC by phosphorylation.
  PTK2 activates the complex of UNC5D group + DCC by phosphorylation.
  JAM3 binds JAM3.
  JAM3 activates the complex of PARD3 + PARD6G/PARD6B/PARD6A + PRKCI.
  ITGB2 binds JAM3.
  AFDN activates RAP1B.
  RAPGEF6/RAPGEF2 activates RAP1B.
  GLDN binds NFASC.
  NFASC activates ANK3, EZR and SCN8A.
  SLIT1/SLIT2 binds ROBO1.
  ROBO1 activates ABL1.
  ROBO1 inhibits AKT3/AKT1/AKT2.
  ABL1 inhibits CTNNB1 by phosphorylation.
  AKT3/AKT1/AKT2 inhibits GSK3B by phosphorylation.
  GSK3B inhibits CTNNB1 by phosphorylation.
  ITGB3 binds JAM3.
  MAGI1 activates RAP1B.
  NRCAM binds NFASC.
  The complex of CNTNAP1 + CNTN1 binds NFASC.
  The complex of WASL + PAK6/PAK2/PAK3 activates ACTBL2 group.
  CLMP binds CLMP.
  RAPGEF6 activates RAP1B.
  CNTN1 binds CNTN1.
  CNTN1 activates FYN.
  NFASC binds CNTN1.
  NRCAM binds CNTN1.
  PTPRZ1 binds CNTN1.
  CNTNAP1 activates CNTN1.
  SLIT2 binds ROBO1.
  ROBO1 activates UNC5D group, CDC42, PXN and GIT1.
  UNC5D group inhibits KDR.
  GIT1 inhibits ARF6/135893039 [ARF6].
  ARF6/135893039 [ARF6] activates RAC1.
  PXN inhibits ARF6/135893039 [ARF6].
  CDC42 activates BAIAP2/135893033 [BAIAP2].
  BAIAP2/135893033 [BAIAP2] indirectly activates ACTBL2 group.
  PTPRF binds PTPRF.
  PTPRF activates PPFIA4/PPFIA1/PPFIA2, the complex of CASKIN1 + CASK and TRIO.
  PPFIA4/PPFIA1/PPFIA2 activates ERC1, GIT1 and GRIP2/GRIP1.
  TRIO activates RHOA/135894969 [RHOA] and RAC1.
  LRRC4B binds PTPRF.
  LRRC4C binds PTPRF.
  MAGI1 activates ACTBL2 group.
  WASL indirectly activates ARPC5 group (ARPC5, ARPC5L, ARPC4, ARPC3, ARPC1A, ARPC1B, ACTR3B, ACTR3, ACTR2, ARPC2, 135881941 [ACTR2]).
  ARPC5 group activates ACTBL2 group.
  MPZ binds MPZ.
  MPZ activates 135873542 [PMP2] and PMP22.
  RHOA/RAC1/135894969 [RHOA] indirectly activates PTK2, PXN and MYLK.
  RHOA/RAC1/135894969 [RHOA] activates MSN/RDX/EZR and ACTN1/ACTN4.
  ACTN1/ACTN4 binds ACTBL2 group.
  MSN/RDX/EZR binds ACTBL2 group.
  PRKCA/PRKCB/PRKCG indirectly activates MAPK14 group (MAPK14, MAPK12, MAPK13, MAPK11) and MAPK10/MAPK8/MAPK9.
  SH2D1A activates FYN.
  FYN activates PRKCQ by phosphorylation.
  AFDN activates SSX2IP, ACTN1/ACTN4, VCL and CDC42.
  SSX2IP activates ACTBL2 group.
  ACTN1/ACTN4 activates ACTBL2 group.
  CDC42 indirectly activates IQGAP1.
  RAP1B indirectly activates IQGAP1.
  VCL activates ACTBL2 group.
  CASK indirectly activates ACTBL2 group.
  MPP3/PALS2 indirectly activates ACTBL2 group.
  FYN activates PLCG1/PLCG2/135874120 [PLCG1] by phosphorylation.
  PLCG1/PLCG2/135874120 [PLCG1] indirectly activates Calcium cation.
  GRB2 indirectly activates PIK3R1 group (PIK3R1, PIK3R3, PIK3R2, PIK3CA, PIK3CB, PIK3CD, 135889480 [PIK3CA_B_D]).
  PIK3R1 group indirectly activates AKT3/AKT1/AKT2.
  AKT3/AKT1/AKT2 inhibits FOXO1 by phosphorylation.
  VAV3/VAV2 indirectly activates PLCG1/PLCG2/135874120 [PLCG1].
  PIK3R1 group indirectly activates PDPK1.
  PDPK1 indirectly activates AKT3/AKT1/AKT2.

Genes:
  MYLK (135885453): myosin-light-chain kinase [K00907; EC 2.7.11.18]
  PIK3CA (135883440): phosphatidylinositol-4,5-bisphosphate 3-kinase catalytic subunit alpha/beta/delta [K00922; EC 2.7.1.153]
  PIK3CB (135883474): phosphatidylinositol-4,5-bisphosphate 3-kinase catalytic subunit alpha/beta/delta [K00922; EC 2.7.1.153]
  135889480: phosphatidylinositol-4,5-bisphosphate 3-kinase catalytic subunit alpha/beta/delta [K00922; EC 2.7.1.153]
  PIK3CD (135893393): phosphatidylinositol-4,5-bisphosphate 3-kinase catalytic subunit alpha/beta/delta [K00922; EC 2.7.1.153]
  135874120: phosphatidylinositol phospholipase C, gamma-1 [K01116; EC 3.1.4.11]
  PLCG1 (135887038): phosphatidylinositol phospholipase C, gamma-1 [K01116; EC 3.1.4.11]
  CTNNB1 (135875049): catenin beta 1 [K02105]
  PIK3R1 (135880692): phosphoinositide-3-kinase regulatory subunit alpha/beta/delta [K02649]
  PIK3R3 (135883101): phosphoinositide-3-kinase regulatory subunit alpha/beta/delta [K02649]
  PIK3R2 (135894042): phosphoinositide-3-kinase regulatory subunit alpha/beta/delta [K02649]
  PRKCA (135888455): classical protein kinase C alpha type [K02677; EC 2.7.11.13]
  GSK3B (135875089): glycogen synthase kinase 3 beta [K03083; EC 2.7.11.26]
  TRAF6 (135878290): TNF receptor-associated factor 6 [K03175; EC 2.3.2.27]
  FGB (135879330): fibrinogen beta chain [K03904]
  PARD3 (135875237): partitioning defective protein 3 [K04237]
  RASA1 (135880271): Ras GTPase-activating protein 1 [K04352]
  FGFR1 (135873608): fibroblast growth factor receptor 1 [K04362; EC 2.7.10.1]
  GRB2 (135888488): growth factor receptor-bound protein 2 [K04364]
  MAP2K1 (135884495): mitogen-activated protein kinase kinase 1 [K04368; EC 2.7.12.2]
  MAP2K2 (135894034): mitogen-activated protein kinase kinase 2 [K04369; EC 2.7.12.2]
  RAC1 (135884928): Ras-related C3 botulinum toxin substrate 1 [K04392]
  CDC42 (135893604): cell division control protein 42 [K04393]
  PAK2 (135883260): p21-activated kinase 2 [K04410; EC 2.7.11.1]
  MAPK10 (135878888): mitogen-activated protein kinase 8/9/10 (c-Jun N-terminal kinase) [K04440; EC 2.7.11.24]
  MAPK8 (135881756): mitogen-activated protein kinase 8/9/10 (c-Jun N-terminal kinase) [K04440; EC 2.7.11.24]
  MAPK9 (135882642): mitogen-activated protein kinase 8/9/10 (c-Jun N-terminal kinase) [K04440; EC 2.7.11.24]
  MAPK14 (135876983): p38 MAP kinase [K04441; EC 2.7.11.24]
  MAPK12 (135878385): p38 MAP kinase [K04441; EC 2.7.11.24]
  MAPK13 (135878776): p38 MAP kinase [K04441; EC 2.7.11.24]
  MAPK11 (135895196): p38 MAP kinase [K04441; EC 2.7.11.24]
  AKT3 (135875825): RAC serine/threonine-protein kinase [K04456; EC 2.7.11.1]
  AKT1 (135878759): RAC serine/threonine-protein kinase [K04456; EC 2.7.11.1]
  AKT2 (135892956): RAC serine/threonine-protein kinase [K04456; EC 2.7.11.1]
  RHOA (135881897): Ras homolog gene family, member A [K04513]
  135894969: Ras homolog gene family, member A [K04513]
  IL1RAP (135883747): interleukin 1 receptor accessory protein [K04723]
  SCN8A (135891590): voltage-gated sodium channel type VIII alpha [K04840]
  135877264: potassium voltage-gated channel Shaker-related subfamily A member 1 [K04874]
  135877690: potassium voltage-gated channel Shaker-related subfamily A member 2 [K04875]
  KCNA4 (135878041): potassium voltage-gated channel Shaker-related subfamily A member 4 [K04877]
  KCNQ2 (135886535): potassium voltage-gated channel KQT-like subfamily member 2 [K04927]
  TRPC6 (135884823): transient receptor potential cation channel subfamily C member 6 [K04969]
  KDR (135878924): kinase insert domain protein receptor [K05098; EC 2.7.10.1]
  NTRK3 (135885156): neurotrophic tyrosine kinase, receptor type 3 [K05101; EC 2.7.10.1]
  BAIAP2 (135887772): BAI1-associated protein 2 [K05627]
  135893033: BAI1-associated protein 2 [K05627]
  MAGI1 (135881614): atrophin-1 interacting protein 3 (BAI1-associated protein 1) [K05631]
  ACTBL2 (135880162): actin beta/gamma 1 [K05692]
  ACTB (135884320): actin beta/gamma 1 [K05692]
  135884450: actin beta/gamma 1 [K05692]
  135884494: actin beta/gamma 1 [K05692]
  ACTG1 (135887720): actin beta/gamma 1 [K05692]
  ACTL8 (135893450): actin beta/gamma 1 [K05692]
  PTPRF (135882347): receptor-type tyrosine-protein phosphatase F [K05695; EC 3.1.3.48]
  ACTN1 (135878379): actinin alpha 1/4 [K05699]
  ACTN4 (135893147): actinin alpha 1/4 [K05699]
  VCL (135881026): vinculin [K05700]
  AFDN (135875833): afadin [K05702]
  FYN (135876363): tyrosine-protein kinase Fyn [K05703; EC 2.7.10.2]
  SRC (135887071): tyrosine-protein kinase Src [K05704; EC 2.7.10.2]
  ITGB1 (135874912): integrin beta 1 [K05719]
  PTK2 (135874076): focal adhesion kinase 1 [K05725; EC 2.7.10.2]
  CSK (135884446): C-terminal Src kinase [K05728; EC 2.7.10.4]
  VAV3 (135883077): guanine nucleotide exchange factor VAV [K05730]
  VAV2 (135891158): guanine nucleotide exchange factor VAV [K05730]
  PAK3 (135883290): p21-activated kinase 3 [K05733; EC 2.7.11.1]
  PAK6 (135878032): p21-activated kinase 6 [K05735; EC 2.7.11.1]
  GIT1 (135890740): G protein-coupled receptor kinase interactor 1 [K05737]
  ARPC5 (135882195): actin related protein 2/3 complex, subunit 5 [K05754]
  ARPC5L (135891231): actin related protein 2/3 complex, subunit 5 [K05754]
  ARPC4 (135881814): actin related protein 2/3 complex, subunit 4 [K05755]
  ARPC3 (135890338): actin related protein 2/3 complex, subunit 3 [K05756]
  ARPC1A (135884246): actin related protein 2/3 complex, subunit 1A/1B [K05757]
  ARPC1B (135884275): actin related protein 2/3 complex, subunit 1A/1B [K05757]
  ARPC2 (135885403): actin related protein 2/3 complex, subunit 2 [K05758]
  PXN (135890249): paxillin [K05760]
  RDX (135879158): radixin [K05762]
  MSN (135883850): moesin [K05763]
  LYN (135874442): tyrosine-protein kinase Lyn [K05854; EC 2.7.10.2]
  PLCG2 (135888702): phosphatidylinositol phospholipase C, gamma-2 [K05859; EC 3.1.4.11]
  PRKCI (135883281): atypical protein kinase C iota type [K06069; EC 2.7.11.13]
  SSX2IP (135882784): synovial sarcoma, X breakpoint 2 interacting protein [K06085]
  PARD6G (135874725): partitioning defective protein 6 [K06093]
  PARD6B (135887060): partitioning defective protein 6 [K06093]
  PARD6A (135888816): partitioning defective protein 6 [K06093]
  MPDZ (135879884): multiple PDZ domain protein [K06095]
  CASK (135895679): calcium/calmodulin-dependent serine protein kinase [K06103; EC 2.7.11.1]
  SPTAN1 (135891227): spectrin alpha, non-erythrocytic (fodrin) [K06114]
  SPTBN1 (135876077): spectrin beta, non-erythrocytic 1/4/5 [K06115]
  SPTBN5 (135878206): spectrin beta, non-erythrocytic 1/4/5 [K06115]
  SPTBN4 (135893193): spectrin beta, non-erythrocytic 1/4/5 [K06115]
  PDPK1 (135884951): 3-phosphoinositide dependent protein kinase-1 [K06276; EC 2.7.11.1]
  ITGB2 (135885305): integrin beta 2 [K06464]
  ITGA4 (135885447): integrin alpha 4 [K06483]
  NCAM2 (135876298): neural cell adhesion molecule [K06491]
  NCAM1 (135889228): neural cell adhesion molecule [K06491]
  ITGB3 (135894629): integrin beta 3 [K06493]
  ABL1 (135891129): abelson tyrosine-protein kinase 1 [K06619; EC 2.7.10.2]
  ROBO1 (135893073): roundabout, axon guidance receptor 1 [K06753]
  NRCAM (135884985): neuronal cell adhesion molecule [K06756]
  NFASC (135878030): neurofascin [K06757]
  CNTN1 (135875124): contactin 1 [K06759]
  DCC (135880126): deleted in colorectal carcinoma [K06765]
  MPZ (135892639): myelin protein zero [K06770]
  CADM4 (135892263): cell adhesion molecule 4 [K06783]
  JAM3 (135889218): junctional adhesion molecule 3 [K06785]
  CLMP (135889551): adipocyte-specific adhesion molecule [K06789]
  PLXNA2 (135878421): plexin A [K06820]
  PLXNA1 (135881927): plexin A [K06820]
  PLXNA4 (135895401): plexin A [K06820]
  SLIT1 (135881775): slit 1 [K06838]
  SLIT2 (135879522): slit 2 [K06839]
  NTN3 (135884917): netrin 1 [K06843]
  NTN1 (135888046): netrin 1 [K06843]
  FOXO1 (135881487): forkhead box protein O1 [K07201]
  PTPN11 (135890204): tyrosine-protein phosphatase non-receptor type 11 [K07293; EC 3.1.3.48]
  135893424: tyrosine-protein phosphatase non-receptor type 11 [K07293; EC 3.1.3.48]
  135876981: tubulin alpha-8 chain [K07374]
  135879436: tubulin alpha-3 chain-like [K07374]
  135885627: tubulin alpha-1D chain-like isoform X1 [K07374]
  TUBB6 (135873409): tubulin beta [K07375]
  135873646: tubulin beta [K07375]
  135873934: tubulin beta [K07375]
  TUBB1 (135886584): tubulin beta [K07375]
  TUBB (135888039): tubulin beta [K07375]
  TUBB3 (135888962): tubulin beta [K07375]
  TUBB4B (135891256): tubulin beta [K07375]
  TUBB4A (135892021): tubulin beta [K07375]
  NLGN4X (135879447): neuroligin [K07378]
  NLGN3 (135883400): neuroligin [K07378]
  NLGN1 (135883405): neuroligin [K07378]
  CNTNAP1 (135894457): contactin associated protein 1 [K07379]
  UNC5D (135874081): netrin receptor unc-5 [K07521]
  UNC5C (135879078): netrin receptor unc-5 [K07521]
  UNC5B (135881211): netrin receptor unc-5 [K07521]
  UNC5A (135882511): netrin receptor unc-5 [K07521]
  LRRC4C (135878478): netrin-G1 ligand [K07523]
  RAP1B (135876209): Ras-related protein Rap-1B [K07836]
  ARF6 (135877242): ADP-ribosylation factor 6 [K07941]
  135893039: ADP-ribosylation factor 6 [K07941]
  SH2D1A (135883947): SH2 domain-containing protein 1A [K07990]
  EZR (135875549): ezrin [K08007]
  RAPGEF2 (135879507): Rap guanine nucleotide exchange factor 2 [K08018]
  RAPGEF6 (135883069): Rap guanine nucleotide exchange factor 6 [K08020]
  PTPRZ1 (135876109): receptor-type tyrosine-protein phosphatase zeta [K08114; EC 3.1.3.48]
  TRIO (135874360): triple functional domain protein [K08810; EC 2.7.11.1]
  ANK3 (135880816): ankyrin-3 [K09259]
  MYH11 (135884340): myosin heavy chain 9/10/11/14 [K10352]
  MYH9 (135887292): myosin heavy chain 9/10/11/14 [K10352]
  MYH10 (135887807): myosin heavy chain 9/10/11/14 [K10352]
  DYNLL1 (135890398): dynein light chain LC8-type [K10418]
  DYNLL2 (135890733): dynein light chain LC8-type [K10418]
  MYL9 (135886637): myosin regulatory light chain 9 [K12755]
  ERC1 (135880594): ELKS/RAB6-interacting/CAST family member 1 [K16072]
  LRRC4B (135894972): netrin-G3 ligand [K16360]
  GLDN (135885037): gliomedin [K16364]
  IQGAP1 (135884994): Ras GTPase-activating-like protein IQGAP1 [K16848]
  ACTR2 (135876476): actin-related protein 2 [K17260]
  135881941: actin-related protein 2 [K17260]
  PRKCQ (135876596): novel protein kinase C theta type [K18052; EC 2.7.11.13]
  ACTR3B (135874168): actin-related protein 3 [K18584]
  ACTR3 (135885475): actin-related protein 3 [K18584]
  PMP22 (135887726): peripheral myelin protein 22 [K19289]
  PRKCB (135885161): classical protein kinase C beta type [K19662; EC 2.7.11.13]
  PRKCG (135893031): classical protein kinase C gamma type [K19663; EC 2.7.11.13]
  MTSS1 (135874043): metastasis suppressor protein 1 [K20128]
  MTSS2 (135888616): metastasis suppressor protein 1 [K20128]
  GRIP2 (135881158): glutamate receptor-interacting protein [K20251]
  GRIP1 (135891878): glutamate receptor-interacting protein [K20251]
  CASKIN1 (135884729): CASK-interacting protein [K21952]
  WASL (135888619): neural Wiskott-Aldrich syndrome protein [K23612]
  SPTBN2 (135881184): spectrin beta, non-erythrocytic 2 [K23932]
  MPP3 (135894555): MAGUK p55 subfamily member 3 [K24049]
  135873542: myelin P2 protein [K24977]
  SLITRK1 (135893165): SLIT and NTRK-like protein 1 [K25832]
  SLITRK2 (135883737): SLIT and NTRK-like protein 2 [K25833]
  SLITRK3 (135883801): SLIT and NTRK-like protein 3 [K25834]
  SLITRK6 (135893999): SLIT and NTRK-like protein 6 [K25837]
  PPFIA4 (135878691): liprin-alpha [K26226]
  PPFIA1 (135878718): liprin-alpha [K26226]
  PPFIA2 (135894528): liprin-alpha [K26226]
  PALS2 (135874160): MAGUK p55 subfamily member 6 [K28619]

The pathway described above: IgSF CAM signaling - Emys orbicularis (European pond turtle)
KEGG pathway eob04517
